Organism: Homo sapiens

Predicted complexes listed under this subunit:
- [this subunit], SV2A [hu.MAP3]
- [this subunit], CHCHD6 [hu.MAP]
- MTX2, [this subunit], SLC2A8, SAMM50 [hu.MAP3]
- MTX2, VDAC1, [this subunit], CHCHD6, CHCHD3 [hu.MAP]
- MTX2, [this subunit], SLC2A8, TRAK1, SAMM50 [hu.MAP3]
- CSTF2, BAG6, [this subunit], UBQLN4 [CFinder, Compleat]
- MTX2, [this subunit], FAXC, SLC2A8, TRAK1, SAMM50 [hu.MAP3]
- PDHA2, MSMO1, [this subunit], DDRGK1, YARS2 [Havugimana2012]
- MTX2, [this subunit], MTX3, CHCHD6, CHCHD3, SAMM50 [hu.MAP2]
- NDUFAB1, ISG15, [this subunit], LYRM4 [Compleat, NetworkBlast]
- MTX2, MTX1, [this subunit], MICOS10, SAMM50 [CFinder, Compleat]
- IDH3B, HMGB1, IDH3A, IDH3G, [this subunit] [Compleat, NetworkBlast]
- MTX2, [this subunit], MTX3, CARD19, CHCHD6, CHCHD3, SAMM50 [hu.MAP]
- PHB1, [this subunit], MICOS10, PHB2, RALY, SPG7 [Compleat, NetworkBlast]
- IDH3B, UBTF, IDH3A, IDH3G, EEF1A1, [this subunit] [Compleat, NetworkBlast]
- ALDH1A1, ALDH2, HSPD1, FHIT, HSPE1, [this subunit] [Compleat, NetworkBlast]
- MTX2, [this subunit], MTX3, CARD19, CHCHD6, CD244, CHCHD3, SAMM50 [hu.MAP2]
- MTX2, [this subunit], MTX3, APOOL, CRACR2B, CARD19, TRAK1, SAMM50 [hu.MAP3]
- MTX2, [this subunit], MTX3, CCDC127, CARD19, CHCHD6, CHCHD3, SAMM50 [hu.MAP]
- MTX2, PHB1, MTX1, [this subunit], MICOS10, PHB2, SAMM50 [Compleat, NetworkBlast]
- MTX2, [this subunit], MTX3, APOOL, CRACR2B, CARD19, SLC2A8, TRAK1, SAMM50 [hu.MAP3]
- MTX2, MTX1, [this subunit], MICOS10, ZNF607, PHB2, SPG7, SAMM50 [Compleat, NetworkBlast]
- MTX2, [this subunit], MTX3, APOOL, CRACR2B, TMEM263, CARD19, SLC2A8, TRAK1, SAMM50 [hu.MAP3]
- TIMM23, SLC25A5, TIMM10, [this subunit], SDHC, TIMM22, TIMM10B, TIMM9 [Compleat, NetworkBlast]
- MTX2, PHB1, MTX1, SERINC3, [this subunit], MICOS10, PHB2, VDAC3, SAMM50 [Compleat, NetworkBlast]
- MTX2, [this subunit], MTX3, PDXDC1, CCDC127, CARD19, CHCHD6, CD244, CHCHD3, SAMM50, POMT1 [hu.MAP2]
- MTX2, SLC25A12, [this subunit], MTX3, TMEM126B, TMEM263, CCDC127, CHCHD6, TIMMDC1, CHCHD3, SAMM50 [hu.MAP2]
- MT-CO1, MT-CO2, SLC25A5, COX5B, COX4I1, COX6B1, COX5A, [this subunit], NELFCD, TMBIM4 [Compleat, NetworkBlast]
- USP9Y, ZNF253, MTX2, [this subunit], MTX3, FAXC, NIPBL, PGBD2, APOOL, CRACR2B, CARD19, TRAK1, SAMM50 [hu.MAP3]
- ATP5PD, MT-ATP8, ATP5MC1, ATP5F1B, ATP5PB, ATP5F1A, ATP5F1D, ATP5F1C, ATP5PO, ATP5F1E, [this subunit] [Compleat, NetworkBlast]

Subunit: IMMT